MapMan bin: Protein homeostasis > ubiquitin-proteasome system > ubiquitin-fold protein deconjugation > RUB deconjugation > COP9 signalosome complex > component CSN6
Species: Solanum tuberosum
Database: MapMan bin assignment (PLAZA 5.0)
Identifier: 19.2.3.3.1.6
Parent bin: Protein homeostasis > ubiquitin-proteasome system > ubiquitin-fold protein deconjugation > RUB deconjugation > COP9 signalosome complex

Genes assigned to this bin (1):
- LOC102584188 (COP9 signalosome complex subunit 6a-like)
